Clusters of the STRING functional association network
Organism: Pseudoalteromonas prydzensis
Each line gives the genes, then the name.

GCA_001661495_00366, GCA_001661495_00504, GCA_001661495_00505, GCA_001661495_00506, GCA_001661495_00507, GCA_001661495_00508, GCA_001661495_00509, GCA_001661495_00510, GCA_001661495_00511, GCA_001661495_00512, GCA_001661495_00513, GCA_001661495_00514, GCA_001661495_00515, GCA_001661495_00516, GCA_001661495_00517, GCA_001661495_00518, GCA_001661495_00519, GCA_001661495_00880, GCA_001661495_00881, GCA_001661495_00882, GCA_001661495_00883, GCA_001661495_00884, GCA_001661495_02050, GCA_001661495_02051, GCA_001661495_02052, GCA_001661495_02053, GCA_001661495_03303 -> Mostly uncharacterized, incl. Chromophore, and Pyrimidine dimer repair
GCA_001661495_00504, GCA_001661495_00505, GCA_001661495_00506, GCA_001661495_00507, GCA_001661495_00508, GCA_001661495_00509, GCA_001661495_00510, GCA_001661495_00511, GCA_001661495_00512, GCA_001661495_00513, GCA_001661495_00514, GCA_001661495_00515, GCA_001661495_00516, GCA_001661495_00517, GCA_001661495_00518, GCA_001661495_00519 -> Mostly uncharacterized, incl. Response to UV, and SnoaL-like domain
GCA_001661495_00504, GCA_001661495_00505, GCA_001661495_00507, GCA_001661495_00508, GCA_001661495_00509, GCA_001661495_00510, GCA_001661495_00511, GCA_001661495_00512, GCA_001661495_00513, GCA_001661495_00514, GCA_001661495_00515 -> Mostly uncharacterized, incl. Response to UV, and SnoaL-like domain
GCA_001661495_00507, GCA_001661495_00508, GCA_001661495_00509, GCA_001661495_00510, GCA_001661495_00511 -> Mixed, incl. SnoaL-like domain, and Flavin containing amine oxidoreductase
GCA_001661495_00366, GCA_001661495_00880, GCA_001661495_00881, GCA_001661495_00882, GCA_001661495_00883, GCA_001661495_00884, GCA_001661495_02050, GCA_001661495_02051, GCA_001661495_02052, GCA_001661495_02053, GCA_001661495_03303 -> Mixed, incl. Flavin reductase like domain, and Chromophore
GCA_001661495_00366, GCA_001661495_02050, GCA_001661495_02051, GCA_001661495_02052, GCA_001661495_02053, GCA_001661495_03303 -> Mixed, incl. Chromophore, and Pyrimidine dimer repair
GCA_001661495_00880, GCA_001661495_00881, GCA_001661495_00882, GCA_001661495_00883, GCA_001661495_00884 -> Mixed, incl. Protein carboxylation, and Flavin reductase like domain
GCA_001661495_00198, GCA_001661495_00199, GCA_001661495_00200, GCA_001661495_01634, GCA_001661495_01635 -> Mixed, incl. Lipid-binding, and AI-2E family transporter
GCA_001661495_00391, GCA_001661495_00392, GCA_001661495_00395, GCA_001661495_00396, GCA_001661495_00397, GCA_001661495_00398, GCA_001661495_00399, GCA_001661495_00400, GCA_001661495_00401, GCA_001661495_00403, GCA_001661495_00404, GCA_001661495_00405, GCA_001661495_00406, GCA_001661495_00407, GCA_001661495_00408, GCA_001661495_00409, GCA_001661495_00668, GCA_001661495_03088, GCA_001661495_03089, GCA_001661495_03090, GCA_001661495_03091, GCA_001661495_03095, GCA_001661495_03096, GCA_001661495_03388, GCA_001661495_03389, GCA_001661495_03390, GCA_001661495_04311, GCA_001661495_04442, GCA_001661495_04443, GCA_001661495_04444, GCA_001661495_04445, GCA_001661495_04446, GCA_001661495_04447, GCA_001661495_04448, GCA_001661495_04449 -> Mixed, incl. Copper ion binding, and DNA integration
GCA_001661495_00392, GCA_001661495_00395, GCA_001661495_00396, GCA_001661495_00397, GCA_001661495_00398, GCA_001661495_00399, GCA_001661495_00400, GCA_001661495_00401, GCA_001661495_03088, GCA_001661495_03089, GCA_001661495_03090, GCA_001661495_03091, GCA_001661495_03095, GCA_001661495_03096, GCA_001661495_03388, GCA_001661495_03389, GCA_001661495_03390, GCA_001661495_04311, GCA_001661495_04442, GCA_001661495_04443, GCA_001661495_04444, GCA_001661495_04445, GCA_001661495_04446, GCA_001661495_04447, GCA_001661495_04448, GCA_001661495_04449 -> Mixed, incl. Copper ion binding, and DNA integration
GCA_001661495_03088, GCA_001661495_03089, GCA_001661495_03090, GCA_001661495_03091, GCA_001661495_03095, GCA_001661495_03096, GCA_001661495_03388, GCA_001661495_03389, GCA_001661495_03390, GCA_001661495_04442, GCA_001661495_04443, GCA_001661495_04444, GCA_001661495_04445, GCA_001661495_04446, GCA_001661495_04447, GCA_001661495_04448, GCA_001661495_04449 -> Mixed, incl. Copper ion binding, and Endonuclease I
GCA_001661495_03388, GCA_001661495_03389, GCA_001661495_03390, GCA_001661495_04442, GCA_001661495_04443, GCA_001661495_04444, GCA_001661495_04445, GCA_001661495_04446, GCA_001661495_04447, GCA_001661495_04448, GCA_001661495_04449 -> Mixed, incl. Copper ion binding, and Endonuclease I
GCA_001661495_04442, GCA_001661495_04443, GCA_001661495_04444, GCA_001661495_04445, GCA_001661495_04446, GCA_001661495_04447 -> Copper ion binding, and Domain of unknown function (DUF4440)
GCA_001661495_03088, GCA_001661495_03089, GCA_001661495_03090, GCA_001661495_03091, GCA_001661495_03095, GCA_001661495_03096 -> Mixed, incl. Cation efflux family, and Helix_turn_helix, mercury resistance
GCA_001661495_00392, GCA_001661495_00395, GCA_001661495_00396, GCA_001661495_00397, GCA_001661495_00398 -> DNA integration, and Helix_turn_helix multiple antibiotic resistance protein
GCA_001661495_01859, GCA_001661495_03517, GCA_001661495_03518, GCA_001661495_03519, GCA_001661495_03520 -> Trypsin-like peptidase domain, and AFG1-like ATPase
GCA_001661495_00405, GCA_001661495_00406, GCA_001661495_00407, GCA_001661495_00408, GCA_001661495_00409 -> Mixed, incl. Ion channel activity, and Starch and sucrose metabolism
GCA_001661495_01526, GCA_001661495_01527, GCA_001661495_01855, GCA_001661495_01857, GCA_001661495_02761, GCA_001661495_02762, GCA_001661495_02764, GCA_001661495_02765, GCA_001661495_02766, GCA_001661495_02767, GCA_001661495_02768, GCA_001661495_02769, GCA_001661495_03148, GCA_001661495_03149, GCA_001661495_03162, GCA_001661495_03163, GCA_001661495_03164, GCA_001661495_03165, GCA_001661495_03463, GCA_001661495_04411, GCA_001661495_04412 -> Mixed, incl. tRNA thio-modification, and Bacterial regulatory proteins, tetR family
GCA_001661495_02761, GCA_001661495_02762, GCA_001661495_02764, GCA_001661495_02765, GCA_001661495_02766, GCA_001661495_02767, GCA_001661495_02768, GCA_001661495_02769, GCA_001661495_03463, GCA_001661495_04411, GCA_001661495_04412 -> Mixed, incl. tRNA thio-modification, and DNA strand exchange activity
GCA_001661495_02764, GCA_001661495_02765, GCA_001661495_02766, GCA_001661495_02767, GCA_001661495_02768 -> Mixed, incl. DNA strand exchange activity, and DNA synthesis involved in DNA repair
GCA_001661495_01526, GCA_001661495_01527, GCA_001661495_03162, GCA_001661495_03163, GCA_001661495_03164, GCA_001661495_03165 -> Mixed, incl. Permease family, and Beta-lactamase activity
GCA_001661495_00337, GCA_001661495_00947, GCA_001661495_00948, GCA_001661495_00949, GCA_001661495_00951, GCA_001661495_00952, GCA_001661495_00953, GCA_001661495_01235, GCA_001661495_01367, GCA_001661495_01369, GCA_001661495_01371, GCA_001661495_01372, GCA_001661495_01373, GCA_001661495_01956, GCA_001661495_01957, GCA_001661495_02785, GCA_001661495_02786, GCA_001661495_02787, GCA_001661495_03177, GCA_001661495_03178, GCA_001661495_03179, GCA_001661495_03180, GCA_001661495_03181, GCA_001661495_03236, GCA_001661495_03237, GCA_001661495_03238, GCA_001661495_03239, GCA_001661495_03465, GCA_001661495_03466, GCA_001661495_03467, GCA_001661495_03468, GCA_001661495_03469 -> Mostly uncharacterized, incl. Virulence factor BrkB, and Degradation of aromatic compounds
GCA_001661495_00337, GCA_001661495_00947, GCA_001661495_00948, GCA_001661495_00949, GCA_001661495_00951, GCA_001661495_00952, GCA_001661495_00953, GCA_001661495_01235, GCA_001661495_02785, GCA_001661495_02786, GCA_001661495_02787, GCA_001661495_03177, GCA_001661495_03178, GCA_001661495_03179, GCA_001661495_03180, GCA_001661495_03181, GCA_001661495_03465, GCA_001661495_03466, GCA_001661495_03467, GCA_001661495_03468, GCA_001661495_03469 -> Mostly uncharacterized, incl. Virulence factor BrkB, and Intramolecular oxidoreductase activity, transposing C=C bonds
GCA_001661495_00337, GCA_001661495_00947, GCA_001661495_00948, GCA_001661495_00949, GCA_001661495_00951, GCA_001661495_00952, GCA_001661495_00953, GCA_001661495_01235, GCA_001661495_02785, GCA_001661495_02786, GCA_001661495_02787, GCA_001661495_03177, GCA_001661495_03178, GCA_001661495_03179, GCA_001661495_03180, GCA_001661495_03181 -> Mixed, incl. Intramolecular oxidoreductase activity, transposing C=C bonds, and Oxidoreductase activity, acting on single donors with incorporation of molecular oxygen
GCA_001661495_00337, GCA_001661495_00947, GCA_001661495_00948, GCA_001661495_00949, GCA_001661495_00951, GCA_001661495_00952, GCA_001661495_00953, GCA_001661495_01235, GCA_001661495_02785, GCA_001661495_02786, GCA_001661495_02787 -> Mixed, incl. Intramolecular oxidoreductase activity, transposing C=C bonds, and Amidine-lyase activity
GCA_001661495_00948, GCA_001661495_00949, GCA_001661495_00951, GCA_001661495_00952, GCA_001661495_00953 -> Mixed, incl. Amidine-lyase activity, and Beta-lactamase
GCA_001661495_03177, GCA_001661495_03178, GCA_001661495_03179, GCA_001661495_03180, GCA_001661495_03181 -> Mixed, incl. Pirin, and Virulence factor BrkB
GCA_001661495_03465, GCA_001661495_03466, GCA_001661495_03467, GCA_001661495_03468, GCA_001661495_03469 -> Mixed, incl. Virulence factor BrkB, and Vitamin catabolic process
GCA_001661495_01367, GCA_001661495_01369, GCA_001661495_01371, GCA_001661495_01372, GCA_001661495_01373, GCA_001661495_01956, GCA_001661495_01957 -> Mixed, incl. Toluene degradation, and Peptidase family M3
GCA_001661495_00540, GCA_001661495_01294, GCA_001661495_01295, GCA_001661495_01296, GCA_001661495_01538, GCA_001661495_02263, GCA_001661495_02265, GCA_001661495_02266, GCA_001661495_02267, GCA_001661495_02514, GCA_001661495_02516, GCA_001661495_02823, GCA_001661495_02824, GCA_001661495_02825, GCA_001661495_03620, GCA_001661495_03639 -> Mixed, incl. Helix_turn_helix ASNC type, and CoA binding domain
GCA_001661495_00540, GCA_001661495_01538, GCA_001661495_02514, GCA_001661495_02516, GCA_001661495_03620, GCA_001661495_03639 -> Helix_turn_helix ASNC type, and Extracellular space
GCA_001661495_02263, GCA_001661495_02265, GCA_001661495_02266, GCA_001661495_02267, GCA_001661495_02823, GCA_001661495_02824, GCA_001661495_02825 -> Mixed, incl. CoA binding domain, and DeoR C terminal sensor domain
GCA_001661495_00317, GCA_001661495_03559, GCA_001661495_03560, GCA_001661495_03562, GCA_001661495_03980 -> Mixed, incl. Putative esterase, and Flavodoxin
GCA_001661495_00231, GCA_001661495_00365, GCA_001661495_00761, GCA_001661495_00764, GCA_001661495_00765, GCA_001661495_00766, GCA_001661495_00767, GCA_001661495_00830, GCA_001661495_00831, GCA_001661495_00832, GCA_001661495_00839, GCA_001661495_00840, GCA_001661495_01018, GCA_001661495_01019, GCA_001661495_01020, GCA_001661495_01021, GCA_001661495_01022, GCA_001661495_01123, GCA_001661495_02473, GCA_001661495_02474, GCA_001661495_02475, GCA_001661495_02476, GCA_001661495_02477, GCA_001661495_02874, GCA_001661495_02876, GCA_001661495_02877, GCA_001661495_02888, GCA_001661495_02889, GCA_001661495_03120, GCA_001661495_03121, GCA_001661495_03122, GCA_001661495_03123, GCA_001661495_03413, GCA_001661495_03414, GCA_001661495_03756, GCA_001661495_03757, GCA_001661495_03758, GCA_001661495_03763, GCA_001661495_03764, GCA_001661495_03765, GCA_001661495_04300, GCA_001661495_04301 -> Mostly uncharacterized, incl. Endomembrane system, and Response to antibiotic
GCA_001661495_00231, GCA_001661495_01018, GCA_001661495_01019, GCA_001661495_01020, GCA_001661495_01021, GCA_001661495_01022, GCA_001661495_02473, GCA_001661495_02474, GCA_001661495_02475, GCA_001661495_02476, GCA_001661495_02477, GCA_001661495_02888, GCA_001661495_02889, GCA_001661495_03120, GCA_001661495_03121, GCA_001661495_03122, GCA_001661495_03123, GCA_001661495_03413, GCA_001661495_03414, GCA_001661495_03756, GCA_001661495_03757, GCA_001661495_03758, GCA_001661495_03763, GCA_001661495_03764, GCA_001661495_03765, GCA_001661495_04300, GCA_001661495_04301 -> Mostly uncharacterized, incl. Response to antibiotic, and Biosynthesis of ansamycins
GCA_001661495_00168, GCA_001661495_00393, GCA_001661495_00394, GCA_001661495_00402, GCA_001661495_00702, GCA_001661495_00815, GCA_001661495_00966, GCA_001661495_01026, GCA_001661495_01027, GCA_001661495_01127, GCA_001661495_01128, GCA_001661495_01452, GCA_001661495_01539, GCA_001661495_01541, GCA_001661495_01542, GCA_001661495_01624, GCA_001661495_01888, GCA_001661495_02062, GCA_001661495_02578, GCA_001661495_02579, GCA_001661495_02580, GCA_001661495_02619, GCA_001661495_02639, GCA_001661495_02643, GCA_001661495_02709, GCA_001661495_02744, GCA_001661495_02793, GCA_001661495_02859, GCA_001661495_02926, GCA_001661495_02959, GCA_001661495_02993, GCA_001661495_03031, GCA_001661495_03054, GCA_001661495_03056, GCA_001661495_03196, GCA_001661495_03228, GCA_001661495_03247, GCA_001661495_03248, GCA_001661495_03394, GCA_001661495_03583, GCA_001661495_03594, GCA_001661495_03611, GCA_001661495_03618, GCA_001661495_03992, GCA_001661495_03993, GCA_001661495_03994, GCA_001661495_03995, GCA_001661495_03996, GCA_001661495_03997, GCA_001661495_03998, GCA_001661495_04043, GCA_001661495_04097, GCA_001661495_04098, GCA_001661495_04099, GCA_001661495_04134, GCA_001661495_04141, GCA_001661495_04175, GCA_001661495_04317, GCA_001661495_04594, GCA_001661495_04595 -> DNA replication, and DNA repair
GCA_001661495_00231, GCA_001661495_01018, GCA_001661495_01019, GCA_001661495_01020, GCA_001661495_01021, GCA_001661495_01022, GCA_001661495_02473, GCA_001661495_02474, GCA_001661495_02475, GCA_001661495_02476, GCA_001661495_02477, GCA_001661495_03756, GCA_001661495_03757, GCA_001661495_03758, GCA_001661495_03763, GCA_001661495_03764, GCA_001661495_03765 -> Mostly uncharacterized, incl. Nucleotidyltransferase domain, and Peptidase family M48
GCA_001661495_00231, GCA_001661495_01018, GCA_001661495_01019, GCA_001661495_01020, GCA_001661495_01021, GCA_001661495_01022, GCA_001661495_02473, GCA_001661495_02474, GCA_001661495_02475, GCA_001661495_02476, GCA_001661495_02477 -> Mixed, incl. Nucleotidyltransferase domain, and Toxin-antitoxin complex
GCA_001661495_00231, GCA_001661495_02473, GCA_001661495_02474, GCA_001661495_02475, GCA_001661495_02476, GCA_001661495_02477 -> Mixed, incl. Nucleotidyltransferase domain, and Toxin-antitoxin complex
GCA_001661495_01018, GCA_001661495_01019, GCA_001661495_01020, GCA_001661495_01021, GCA_001661495_01022 -> Mixed, incl. Response to antibiotic
